Organism: Homo sapiens
Evidence: text mining, prediction, high-throughput screens or automatic expansion of pathway diagrams; not curated as such by hand

Text-mined or predicted regulation:
1. Transcription factors without a cited paper, each regulates transcription of [this gene product]: BRCA1, NR3C1, TAF1, TBP, YY1, ZNF274 [ENCODE-proximal]; CEBPB, EP300, FOS, GTF2B, JUN, JUND, MAX, MXI1, RFX5, SMARCC1, STAT3, TFAP2A, USF2 [ENCODE-distal]; ELK4, GTF2F1 [ENCODE-distal, ENCODE-proximal]; ETS1 [ENCODE-proximal, PAZAR, DoRothEA confidence D]; SMAD5 [ReMap, DoRothEA confidence D]; TFAP2C [ENCODE-distal, PAZAR, DoRothEA confidence D]; ZBTB33 [ENCODE-proximal, JASPAR, ReMap, DoRothEA confidence C]

Target: RPL12
Identifier: P30050
Protein name: Large ribosomal subunit protein uL11